Organism: Salipaludibacillus keqinensis. Proteins placed by automatic annotation (unreviewed entries).

Member: pyridoxal 5'-phosphate synthase (glutamine hydrolyzing) (EC 4.3.3.6). Genes: pdxS (CR194_19845, A0A323TCC1)
  aldehydo-D-ribose 5-phosphate + D-glyceraldehyde 3-phosphate + L-glutamine = pyridoxal 5'-phosphate + L-glutamate + phosphate + 3 H2O + H(+) [RHEA:31507]
Member: pyridoxal 5'-phosphate synthase (glutamine hydrolyzing) (EC 4.3.3.6); glutaminase (EC 3.5.1.2). Genes: pdxT (CR194_19850, A0A323T332)
  aldehydo-D-ribose 5-phosphate + D-glyceraldehyde 3-phosphate + L-glutamine = pyridoxal 5'-phosphate + L-glutamate + phosphate + 3 H2O + H(+) [RHEA:31507]
  L-glutamine + H2O = L-glutamate + NH4(+) [RHEA:15889]

Pathway: pyridoxal 5'-phosphate biosynthesis (cofactor biosynthesis) in Salipaludibacillus keqinensis.
